Riboflavin biosynthesis in Desulfoscipio geothermicus DSM 3669

Class: Cofactor biosynthesis. Proteins placed by automatic annotation (unreviewed entries).

Sub-pathway: 2-hydroxy-3-oxobutyl phosphate from D-ribulose 5-phosphate
Step 1 of 1: 3,4-dihydroxy-2-butanone-4-phosphate synthase (EC 4.1.99.12); GTP cyclohydrolase II (EC 3.5.4.25). Genes: ribBA (SAMN05660706_11210, A0A1I6DIY6)
  D-ribulose 5-phosphate = (2S)-2-hydroxy-3-oxobutyl phosphate + formate + H(+) [RHEA:18457]
  GTP + 4 H2O = 2,5-diamino-6-hydroxy-4-(5-phosphoribosylamino)-pyrimidine + formate + 2 phosphate + 3 H(+) [RHEA:23704]

Sub-pathway: 5-amino-6-(D-ribitylamino)uracil from GTP
Step 2 of 4: diaminohydroxyphosphoribosylaminopyrimidine deaminase (EC 3.5.4.26); 5-amino-6-(5-phosphoribosylamino)uracil reductase (EC 1.1.1.193). Genes: SAMN05660706_11212 (A0A1I6DIZ8)
  2,5-diamino-6-hydroxy-4-(5-phosphoribosylamino)-pyrimidine + H2O + H(+) = 5-amino-6-(5-phospho-D-ribosylamino)uracil + NH4(+) [RHEA:21868]
  5-amino-6-(5-phospho-D-ribitylamino)uracil + NADP(+) = 5-amino-6-(5-phospho-D-ribosylamino)uracil + NADPH + H(+) [RHEA:17845]

Sub-pathway: riboflavin from 2-hydroxy-3-oxobutyl phosphate and 5-amino-6-(D-ribitylamino)uracil
Step 1 of 2: 6,7-dimethyl-8-ribityllumazine synthase (EC 2.5.1.78). Genes: ribH (SAMN05660706_1129, A0A1I6DIY9)
  (2S)-2-hydroxy-3-oxobutyl phosphate + 5-amino-6-(D-ribitylamino)uracil = 6,7-dimethyl-8-(1-D-ribityl)lumazine + phosphate + 2 H2O + H(+) [RHEA:26152]
